Spermidine biosynthesis in Lentzea aerocolonigenes

Class: Amine and polyamine biosynthesis. Proteins placed by automatic annotation (unreviewed entries).

Sub-pathway: spermidine from putrescine
Step 1 of 1: spermidine synthase (EC 2.5.1.16). Genes: speE (UK23_27085, A0A0F0GPF2)
  S-adenosyl 3-(methylsulfanyl)propylamine + putrescine = S-methyl-5'-thioadenosine + spermidine + H(+) [RHEA:12721]
